Fatty acid biosynthesis in Saccharomyces cerevisiae S288C
Subsystem of ecMitoYeast_batch_w_carriers (mitoYeast-GEM), a genome-scale metabolic model of Saccharomyces cerevisiae S288C. It holds 100 reactions and 12 genes.

1. acetyl-Coa carboxylase (No1) (r_0108No1)
   acetyl-CoA + ATP + bicarbonate + 2.354e-05 holo_prot_P32874 → ADP + H+ + malonyl-CoA + phosphate  (mitochondrion)
   Genes: HFA1 [YMR207C]

2. malonyl-CoA-ACP transacylase (No1) (r_0721No1)
   malonyl-CoA + ACP1 + 2.7778e-06 holo_prot_P32463 + 2.7778e-06 holo_prot_Q12283 → carboxyacetyl-ACP + coenzyme A  (mitochondrion)
   Genes: ACP1 [YKL192C] and MCT1 [YOR221C]

3. B-ketoacyl-ACP synthase (acetoacetyl-ACP) (No1) (r_2142No1)
   acetyl-ACP + carboxyacetyl-ACP + H+ + 5.0413e-07 holo_prot_P32463 + 5.0413e-07 holo_prot_P39525 → carbon dioxide + ACP1 + acetoacetyl-ACP  (mitochondrion)
   Genes: CEM1 [YER061C] and ACP1 [YKL192C]

4. 3-oxoacyl-ACP reductase (3-hydroxybutanoyl-ACP) (No1) (r_2145No1)
   H+ + NADPH + acetoacetyl-ACP + 2.3641e-06 holo_prot_P35731 → NADP(+) + 3-hydroxybutanoyl-ACP  (mitochondrion)
   Genes: OAR1 [YKL055C]

5. B-ketoacyl-ACP synthase (3-oxo-hexanoyl-ACP) (No1) (r_2143No1)
   carboxyacetyl-ACP + H+ + butanoyl-ACP + 5.0413e-07 holo_prot_P32463 + 5.0413e-07 holo_prot_P39525 → carbon dioxide + ACP1 + 3-oxo-hexanoyl-ACP  (mitochondrion)
   Genes: CEM1 [YER061C] and ACP1 [YKL192C]

6. 3-oxoacyl-ACP reductase (3-hydroxyhexanoyl-ACP) (No1) (r_2146No1)
   H+ + NADPH + 3-oxo-hexanoyl-ACP + 2.3641e-06 holo_prot_P35731 → NADP(+) + 3-hydroxyhexanoyl-ACP  (mitochondrion)
   Genes: OAR1 [YKL055C]

7. B-ketoacyl-ACP synthase (3-oxo-octanoyl-ACP) (No1) (r_2144No1)
   carboxyacetyl-ACP + H+ + hexanoyl-ACP + 5.0413e-07 holo_prot_P32463 + 5.0413e-07 holo_prot_P39525 → carbon dioxide + ACP1 + 3-oxo-octanoyl-ACP  (mitochondrion)
   Genes: CEM1 [YER061C] and ACP1 [YKL192C]

8. 3-oxoacyl-ACP reductase (3-hydroxyoctanoyl-ACP) (No1) (r_2147No1)
   H+ + NADPH + 3-oxo-octanoyl-ACP + 2.3641e-06 holo_prot_P35731 → NADP(+) + 3-hydroxyoctanoyl-ACP  (mitochondrion)
   Genes: OAR1 [YKL055C]

9. malonyl-CoA-ACP transacylase (reversible) (No1) (r_0721_REVNo1)
   carboxyacetyl-ACP + coenzyme A + 0.00023148 holo_prot_P32463 + 0.00023148 holo_prot_Q12283 → malonyl-CoA + ACP1  (mitochondrion)
   Genes: ACP1 [YKL192C] and MCT1 [YOR221C]

10. acetyl-CoA carboxylase, reaction (No1) (r_0109No1)
   acetyl-CoA + ATP + bicarbonate + 8.5022e-06 holo_prot_Q00955 → ADP + H+ + malonyl-CoA + phosphate  (cytoplasm)
   Genes: ACC1 [YNR016C]

11. fatty-acyl-CoA synthase (n-C16:0CoA) (No1) (r_2140No1)
   acetyl-CoA + 21 H+ + 7 malonyl-CoA + 14 NADPH + 0.00017854 holo_prot_P07149 + 0.00017854 holo_prot_P19097 → 7 carbon dioxide + 7 coenzyme A + 7 H2O + 14 NADP(+) + palmitoyl-CoA  (cytoplasm)
   Genes: FAS1 [YKL182W] and FAS2 [YPL231W]

12. fatty-acyl-CoA synthase (n-C18:0CoA) (No1) (r_2141No1)
   acetyl-CoA + 24 H+ + 8 malonyl-CoA + 16 NADPH + 0.000204045 holo_prot_P07149 + 0.000204045 holo_prot_P19097 → 8 carbon dioxide + 8 coenzyme A + 8 H2O + 16 NADP(+) + stearoyl-CoA  (cytoplasm)
   Genes: FAS1 [YKL182W] and FAS2 [YPL231W]

13. fatty-acid--CoA ligase (decanoate) (No1) (r_0399No1)
   ATP [peroxisome] + coenzyme A [peroxisome] + decanoate [peroxisome] + 0.0095785 holo_prot_P39518 [cytoplasm] → AMP [peroxisome] + decanoyl-CoA [peroxisome] + diphosphate [peroxisome]
   Genes: FAA2 [YER015W]

14. fatty-acid--CoA ligase (decanoate) (reversible) (No1) (r_0399_REVNo1)
   AMP [peroxisome] + decanoyl-CoA [peroxisome] + diphosphate [peroxisome] + 0.00079271 holo_prot_P39518 [cytoplasm] → ATP [peroxisome] + coenzyme A [peroxisome] + decanoate [peroxisome]
   Genes: FAA2 [YER015W]

15. fatty-acid--CoA ligase (dodecanoate) (No1) (r_0400No1)
   ATP [peroxisome] + coenzyme A [peroxisome] + laurate [peroxisome] + 0.0095785 holo_prot_P39518 [cytoplasm] → AMP [peroxisome] + diphosphate [peroxisome] + lauroyl-CoA [peroxisome]
   Genes: FAA2 [YER015W]

16. fatty-acid--CoA ligase (dodecanoate) (reversible) (No1) (r_0400_REVNo1)
   AMP [peroxisome] + diphosphate [peroxisome] + lauroyl-CoA [peroxisome] + 0.00079271 holo_prot_P39518 [cytoplasm] → ATP [peroxisome] + coenzyme A [peroxisome] + laurate [peroxisome]
   Genes: FAA2 [YER015W]

17. fatty-acid--CoA ligase (hexadecanoate) (No1) (r_0402No1)
   ATP [peroxisome] + coenzyme A [peroxisome] + palmitate [peroxisome] + 0.0095785 holo_prot_P39518 [cytoplasm] → AMP [peroxisome] + diphosphate [peroxisome] + palmitoyl-CoA [peroxisome]
   Genes: FAA2 [YER015W]

18. fatty-acid--CoA ligase (hexadecanoate) (reversible) (No1) (r_0402_REVNo1)
   AMP [peroxisome] + diphosphate [peroxisome] + palmitoyl-CoA [peroxisome] + 0.00079271 holo_prot_P39518 [cytoplasm] → ATP [peroxisome] + coenzyme A [peroxisome] + palmitate [peroxisome]
   Genes: FAA2 [YER015W]

19. fatty-acid--CoA ligase (octanoate) (No1) (r_0410No1)
   ATP [peroxisome] + coenzyme A [peroxisome] + octanoate [peroxisome] + 0.0095785 holo_prot_P39518 [cytoplasm] → AMP [peroxisome] + diphosphate [peroxisome] + octanoyl-CoA [peroxisome]
   Genes: FAA2 [YER015W]

20. fatty-acid--CoA ligase (octanoate) (reversible) (No1) (r_0410_REVNo1)
   AMP [peroxisome] + diphosphate [peroxisome] + octanoyl-CoA [peroxisome] + 0.00079271 holo_prot_P39518 [cytoplasm] → ATP [peroxisome] + coenzyme A [peroxisome] + octanoate [peroxisome]
   Genes: FAA2 [YER015W]

21. fatty-acid--CoA ligase (tetradecanoate) (No1) (r_0412No1)
   ATP [peroxisome] + coenzyme A [peroxisome] + myristate [peroxisome] + 0.0095785 holo_prot_P39518 [cytoplasm] → AMP [peroxisome] + diphosphate [peroxisome] + myristoyl-CoA [peroxisome]
   Genes: FAA2 [YER015W]

22. fatty-acid--CoA ligase (tetradecanoate) (reversible) (No1) (r_0412_REVNo1)
   AMP [peroxisome] + diphosphate [peroxisome] + myristoyl-CoA [peroxisome] + 0.00079271 holo_prot_P39518 [cytoplasm] → ATP [peroxisome] + coenzyme A [peroxisome] + myristate [peroxisome]
   Genes: FAA2 [YER015W]

23. fatty-acid--CoA ligase (dodecanoate), ER membrane (No1) (r_2194No1)
   coenzyme A [endoplasmic reticulum membrane] + ATP [endoplasmic reticulum membrane] + laurate [endoplasmic reticulum membrane] + 0.0095785 holo_prot_P30624 [cytoplasm] → lauroyl-CoA [endoplasmic reticulum membrane] + AMP [endoplasmic reticulum membrane] + diphosphate [endoplasmic reticulum membrane]
   Genes: FAA1 [YOR317W]

24. fatty-acid--CoA ligase (dodecanoate), ER membrane (reversible) (No1) (r_2194_REVNo1)
   lauroyl-CoA [endoplasmic reticulum membrane] + AMP [endoplasmic reticulum membrane] + diphosphate [endoplasmic reticulum membrane] + 0.00079271 holo_prot_P30624 [cytoplasm] → coenzyme A [endoplasmic reticulum membrane] + ATP [endoplasmic reticulum membrane] + laurate [endoplasmic reticulum membrane]
   Genes: FAA1 [YOR317W]

25. fatty-acid--CoA ligase (tetradecanoate), ER membrane (arm) (arm_r_2195)
   coenzyme A + ATP + myristate → pmet_r_2195  (endoplasmic reticulum membrane)
   Genes: FAA4 [YMR246W] or FAA1 [YOR317W]

26. fatty-acid--CoA ligase (tetradecanoate), ER membrane (No1) (r_2195No1)
   0.0095785 holo_prot_P47912 [cytoplasm] + pmet_r_2195 [endoplasmic reticulum membrane] → myristoyl-CoA [endoplasmic reticulum membrane] + AMP [endoplasmic reticulum membrane] + diphosphate [endoplasmic reticulum membrane]
   Genes: FAA4 [YMR246W]

27. fatty-acid--CoA ligase (tetradecanoate), ER membrane (reversible) (arm) (arm_r_2195_REV)
   myristoyl-CoA + AMP + diphosphate → pmet_r_2195_REV  (endoplasmic reticulum membrane)
   Genes: FAA4 [YMR246W] or FAA1 [YOR317W]

28. fatty-acid--CoA ligase (tetradecanoate), ER membrane (reversible) (No1) (r_2195_REVNo1)
   0.00079271 holo_prot_P47912 [cytoplasm] + pmet_r_2195_REV [endoplasmic reticulum membrane] → coenzyme A [endoplasmic reticulum membrane] + ATP [endoplasmic reticulum membrane] + myristate [endoplasmic reticulum membrane]
   Genes: FAA4 [YMR246W]

29. fatty-acid--CoA ligase (tetradecanoate), ER membrane (reversible) (No2) (r_2195_REVNo2)
   0.00079271 holo_prot_P30624 [cytoplasm] + pmet_r_2195_REV [endoplasmic reticulum membrane] → coenzyme A [endoplasmic reticulum membrane] + ATP [endoplasmic reticulum membrane] + myristate [endoplasmic reticulum membrane]
   Genes: FAA1 [YOR317W]

30. fatty-acid--CoA ligase (tetradecanoate), ER membrane (No2) (r_2195No2)
   0.0095785 holo_prot_P30624 [cytoplasm] + pmet_r_2195 [endoplasmic reticulum membrane] → myristoyl-CoA [endoplasmic reticulum membrane] + AMP [endoplasmic reticulum membrane] + diphosphate [endoplasmic reticulum membrane]
   Genes: FAA1 [YOR317W]

31. fatty-acid--CoA ligase (hexadecanoate), ER membrane (arm) (arm_r_2196)
   coenzyme A + ATP + palmitate → pmet_r_2196  (endoplasmic reticulum membrane)
   Genes: FAA4 [YMR246W] or FAA1 [YOR317W]

32. fatty-acid--CoA ligase (hexadecanoate), ER membrane (No1) (r_2196No1)
   0.0095785 holo_prot_P47912 [cytoplasm] + pmet_r_2196 [endoplasmic reticulum membrane] → palmitoyl-CoA [endoplasmic reticulum membrane] + AMP [endoplasmic reticulum membrane] + diphosphate [endoplasmic reticulum membrane]
   Genes: FAA4 [YMR246W]

33. fatty-acid--CoA ligase (hexadecanoate), ER membrane (reversible) (arm) (arm_r_2196_REV)
   palmitoyl-CoA + AMP + diphosphate → pmet_r_2196_REV  (endoplasmic reticulum membrane)
   Genes: FAA4 [YMR246W] or FAA1 [YOR317W]

34. fatty-acid--CoA ligase (hexadecanoate), ER membrane (reversible) (No1) (r_2196_REVNo1)
   0.00079271 holo_prot_P47912 [cytoplasm] + pmet_r_2196_REV [endoplasmic reticulum membrane] → coenzyme A [endoplasmic reticulum membrane] + ATP [endoplasmic reticulum membrane] + palmitate [endoplasmic reticulum membrane]
   Genes: FAA4 [YMR246W]

35. fatty-acid--CoA ligase (hexadecanoate), ER membrane (reversible) (No2) (r_2196_REVNo2)
   0.00079271 holo_prot_P30624 [cytoplasm] + pmet_r_2196_REV [endoplasmic reticulum membrane] → coenzyme A [endoplasmic reticulum membrane] + ATP [endoplasmic reticulum membrane] + palmitate [endoplasmic reticulum membrane]
   Genes: FAA1 [YOR317W]

36. fatty-acid--CoA ligase (hexadecanoate), ER membrane (No2) (r_2196No2)
   0.0095785 holo_prot_P30624 [cytoplasm] + pmet_r_2196 [endoplasmic reticulum membrane] → palmitoyl-CoA [endoplasmic reticulum membrane] + AMP [endoplasmic reticulum membrane] + diphosphate [endoplasmic reticulum membrane]
   Genes: FAA1 [YOR317W]

37. fatty-acid--CoA ligase (hexadecenoate), ER membrane (arm) (arm_r_2197)
   coenzyme A + ATP + palmitoleate → pmet_r_2197  (endoplasmic reticulum membrane)
   Genes: FAA4 [YMR246W] or FAA1 [YOR317W]

38. fatty-acid--CoA ligase (hexadecenoate), ER membrane (No1) (r_2197No1)
   0.0095785 holo_prot_P47912 [cytoplasm] + pmet_r_2197 [endoplasmic reticulum membrane] → palmitoleoyl-CoA(4-) [endoplasmic reticulum membrane] + AMP [endoplasmic reticulum membrane] + diphosphate [endoplasmic reticulum membrane]
   Genes: FAA4 [YMR246W]

39. fatty-acid--CoA ligase (hexadecenoate), ER membrane (reversible) (arm) (arm_r_2197_REV)
   palmitoleoyl-CoA(4-) + AMP + diphosphate → pmet_r_2197_REV  (endoplasmic reticulum membrane)
   Genes: FAA4 [YMR246W] or FAA1 [YOR317W]

40. fatty-acid--CoA ligase (hexadecenoate), ER membrane (reversible) (No1) (r_2197_REVNo1)
   0.00079271 holo_prot_P47912 [cytoplasm] + pmet_r_2197_REV [endoplasmic reticulum membrane] → coenzyme A [endoplasmic reticulum membrane] + ATP [endoplasmic reticulum membrane] + palmitoleate [endoplasmic reticulum membrane]
   Genes: FAA4 [YMR246W]

41. fatty-acid--CoA ligase (hexadecenoate), ER membrane (reversible) (No2) (r_2197_REVNo2)
   0.00079271 holo_prot_P30624 [cytoplasm] + pmet_r_2197_REV [endoplasmic reticulum membrane] → coenzyme A [endoplasmic reticulum membrane] + ATP [endoplasmic reticulum membrane] + palmitoleate [endoplasmic reticulum membrane]
   Genes: FAA1 [YOR317W]

42. fatty-acid--CoA ligase (hexadecenoate), ER membrane (No2) (r_2197No2)
   0.0095785 holo_prot_P30624 [cytoplasm] + pmet_r_2197 [endoplasmic reticulum membrane] → palmitoleoyl-CoA(4-) [endoplasmic reticulum membrane] + AMP [endoplasmic reticulum membrane] + diphosphate [endoplasmic reticulum membrane]
   Genes: FAA1 [YOR317W]

43. fatty-acid--CoA ligase (octadecanoate), ER membrane (arm) (arm_r_2198)
   coenzyme A + ATP + stearate → pmet_r_2198  (endoplasmic reticulum membrane)
   Genes: FAA4 [YMR246W] or FAA1 [YOR317W]

44. fatty-acid--CoA ligase (octadecanoate), ER membrane (No1) (r_2198No1)
   0.0095785 holo_prot_P47912 [cytoplasm] + pmet_r_2198 [endoplasmic reticulum membrane] → stearoyl-CoA [endoplasmic reticulum membrane] + AMP [endoplasmic reticulum membrane] + diphosphate [endoplasmic reticulum membrane]
   Genes: FAA4 [YMR246W]

45. fatty-acid--CoA ligase (octadecanoate), ER membrane (reversible) (arm) (arm_r_2198_REV)
   stearoyl-CoA + AMP + diphosphate → pmet_r_2198_REV  (endoplasmic reticulum membrane)
   Genes: FAA4 [YMR246W] or FAA1 [YOR317W]

46. fatty-acid--CoA ligase (octadecanoate), ER membrane (reversible) (No1) (r_2198_REVNo1)
   0.00079271 holo_prot_P47912 [cytoplasm] + pmet_r_2198_REV [endoplasmic reticulum membrane] → coenzyme A [endoplasmic reticulum membrane] + ATP [endoplasmic reticulum membrane] + stearate [endoplasmic reticulum membrane]
   Genes: FAA4 [YMR246W]

47. fatty-acid--CoA ligase (octadecanoate), ER membrane (reversible) (No2) (r_2198_REVNo2)
   0.00079271 holo_prot_P30624 [cytoplasm] + pmet_r_2198_REV [endoplasmic reticulum membrane] → coenzyme A [endoplasmic reticulum membrane] + ATP [endoplasmic reticulum membrane] + stearate [endoplasmic reticulum membrane]
   Genes: FAA1 [YOR317W]

48. fatty-acid--CoA ligase (octadecanoate), ER membrane (No2) (r_2198No2)
   0.0095785 holo_prot_P30624 [cytoplasm] + pmet_r_2198 [endoplasmic reticulum membrane] → stearoyl-CoA [endoplasmic reticulum membrane] + AMP [endoplasmic reticulum membrane] + diphosphate [endoplasmic reticulum membrane]
   Genes: FAA1 [YOR317W]

49. fatty-acid--CoA ligase (octadecenoate), ER membrane (arm) (arm_r_2199)
   coenzyme A + ATP + oleate → pmet_r_2199  (endoplasmic reticulum membrane)
   Genes: FAA4 [YMR246W] or FAA1 [YOR317W]

50. fatty-acid--CoA ligase (octadecenoate), ER membrane (No1) (r_2199No1)
   0.0095785 holo_prot_P47912 [cytoplasm] + pmet_r_2199 [endoplasmic reticulum membrane] → oleoyl-CoA [endoplasmic reticulum membrane] + AMP [endoplasmic reticulum membrane] + diphosphate [endoplasmic reticulum membrane]
   Genes: FAA4 [YMR246W]

51. fatty-acid--CoA ligase (octadecenoate), ER membrane (reversible) (arm) (arm_r_2199_REV)
   oleoyl-CoA + AMP + diphosphate → pmet_r_2199_REV  (endoplasmic reticulum membrane)
   Genes: FAA4 [YMR246W] or FAA1 [YOR317W]

52. fatty-acid--CoA ligase (octadecenoate), ER membrane (reversible) (No1) (r_2199_REVNo1)
   0.00079271 holo_prot_P47912 [cytoplasm] + pmet_r_2199_REV [endoplasmic reticulum membrane] → coenzyme A [endoplasmic reticulum membrane] + ATP [endoplasmic reticulum membrane] + oleate [endoplasmic reticulum membrane]
   Genes: FAA4 [YMR246W]

53. fatty-acid--CoA ligase (octadecenoate), ER membrane (reversible) (No2) (r_2199_REVNo2)
   0.00079271 holo_prot_P30624 [cytoplasm] + pmet_r_2199_REV [endoplasmic reticulum membrane] → coenzyme A [endoplasmic reticulum membrane] + ATP [endoplasmic reticulum membrane] + oleate [endoplasmic reticulum membrane]
   Genes: FAA1 [YOR317W]

54. fatty-acid--CoA ligase (octadecenoate), ER membrane (No2) (r_2199No2)
   0.0095785 holo_prot_P30624 [cytoplasm] + pmet_r_2199 [endoplasmic reticulum membrane] → oleoyl-CoA [endoplasmic reticulum membrane] + AMP [endoplasmic reticulum membrane] + diphosphate [endoplasmic reticulum membrane]
   Genes: FAA1 [YOR317W]

55. fatty-acid--CoA ligase (dodecanoate), lipid particle (No1) (r_2200No1)
   coenzyme A [lipid particle] + ATP [lipid particle] + laurate [lipid particle] + 0.0095785 holo_prot_P30624 [cytoplasm] → diphosphate [lipid particle] + AMP [lipid particle] + lauroyl-CoA [lipid particle]
   Genes: FAA1 [YOR317W]

56. fatty-acid--CoA ligase (dodecanoate), lipid particle (reversible) (No1) (r_2200_REVNo1)
   diphosphate [lipid particle] + AMP [lipid particle] + lauroyl-CoA [lipid particle] + 0.00079271 holo_prot_P30624 [cytoplasm] → coenzyme A [lipid particle] + ATP [lipid particle] + laurate [lipid particle]
   Genes: FAA1 [YOR317W]

57. fatty-acid--CoA ligase (tetradecanoate), lipid particle (arm) (arm_r_2201)
   coenzyme A + ATP + myristate → pmet_r_2201  (lipid particle)
   Genes: FAA4 [YMR246W] or FAA1 [YOR317W]

58. fatty-acid--CoA ligase (tetradecanoate), lipid particle (No1) (r_2201No1)
   0.0095785 holo_prot_P47912 [cytoplasm] + pmet_r_2201 [lipid particle] → diphosphate [lipid particle] + AMP [lipid particle] + myristoyl-CoA [lipid particle]
   Genes: FAA4 [YMR246W]

59. fatty-acid--CoA ligase (tetradecanoate), lipid particle (reversible) (arm) (arm_r_2201_REV)
   diphosphate + AMP + myristoyl-CoA → pmet_r_2201_REV  (lipid particle)
   Genes: FAA4 [YMR246W] or FAA1 [YOR317W]

60. fatty-acid--CoA ligase (tetradecanoate), lipid particle (reversible) (No1) (r_2201_REVNo1)
   0.00079271 holo_prot_P47912 [cytoplasm] + pmet_r_2201_REV [lipid particle] → coenzyme A [lipid particle] + ATP [lipid particle] + myristate [lipid particle]
   Genes: FAA4 [YMR246W]

61. fatty-acid--CoA ligase (tetradecanoate), lipid particle (reversible) (No2) (r_2201_REVNo2)
   0.00079271 holo_prot_P30624 [cytoplasm] + pmet_r_2201_REV [lipid particle] → coenzyme A [lipid particle] + ATP [lipid particle] + myristate [lipid particle]
   Genes: FAA1 [YOR317W]

62. fatty-acid--CoA ligase (tetradecanoate), lipid particle (No2) (r_2201No2)
   0.0095785 holo_prot_P30624 [cytoplasm] + pmet_r_2201 [lipid particle] → diphosphate [lipid particle] + AMP [lipid particle] + myristoyl-CoA [lipid particle]
   Genes: FAA1 [YOR317W]

63. fatty-acid--CoA ligase (hexadecanoate), lipid particle (arm) (arm_r_2202)
   coenzyme A + ATP + palmitate → pmet_r_2202  (lipid particle)
   Genes: FAA4 [YMR246W] or FAA1 [YOR317W]

64. fatty-acid--CoA ligase (hexadecanoate), lipid particle (No1) (r_2202No1)
   0.0095785 holo_prot_P47912 [cytoplasm] + pmet_r_2202 [lipid particle] → diphosphate [lipid particle] + AMP [lipid particle] + palmitoyl-CoA [lipid particle]
   Genes: FAA4 [YMR246W]

65. fatty-acid--CoA ligase (hexadecanoate), lipid particle (reversible) (arm) (arm_r_2202_REV)
   diphosphate + AMP + palmitoyl-CoA → pmet_r_2202_REV  (lipid particle)
   Genes: FAA4 [YMR246W] or FAA1 [YOR317W]

66. fatty-acid--CoA ligase (hexadecanoate), lipid particle (reversible) (No1) (r_2202_REVNo1)
   0.00079271 holo_prot_P47912 [cytoplasm] + pmet_r_2202_REV [lipid particle] → coenzyme A [lipid particle] + ATP [lipid particle] + palmitate [lipid particle]
   Genes: FAA4 [YMR246W]

67. fatty-acid--CoA ligase (hexadecanoate), lipid particle (reversible) (No2) (r_2202_REVNo2)
   0.00079271 holo_prot_P30624 [cytoplasm] + pmet_r_2202_REV [lipid particle] → coenzyme A [lipid particle] + ATP [lipid particle] + palmitate [lipid particle]
   Genes: FAA1 [YOR317W]

68. fatty-acid--CoA ligase (hexadecanoate), lipid particle (No2) (r_2202No2)
   0.0095785 holo_prot_P30624 [cytoplasm] + pmet_r_2202 [lipid particle] → diphosphate [lipid particle] + AMP [lipid particle] + palmitoyl-CoA [lipid particle]
   Genes: FAA1 [YOR317W]

69. fatty-acid--CoA ligase (hexadecenoate), lipid particle (arm) (arm_r_2203)
   coenzyme A + ATP + palmitoleate → pmet_r_2203  (lipid particle)
   Genes: FAA4 [YMR246W] or FAA1 [YOR317W]

70. fatty-acid--CoA ligase (hexadecenoate), lipid particle (No1) (r_2203No1)
   0.0095785 holo_prot_P47912 [cytoplasm] + pmet_r_2203 [lipid particle] → diphosphate [lipid particle] + AMP [lipid particle] + palmitoleoyl-CoA(4-) [lipid particle]
   Genes: FAA4 [YMR246W]

71. fatty-acid--CoA ligase (hexadecenoate), lipid particle (reversible) (arm) (arm_r_2203_REV)
   diphosphate + AMP + palmitoleoyl-CoA(4-) → pmet_r_2203_REV  (lipid particle)
   Genes: FAA4 [YMR246W] or FAA1 [YOR317W]

72. fatty-acid--CoA ligase (hexadecenoate), lipid particle (reversible) (No1) (r_2203_REVNo1)
   0.00079271 holo_prot_P47912 [cytoplasm] + pmet_r_2203_REV [lipid particle] → coenzyme A [lipid particle] + ATP [lipid particle] + palmitoleate [lipid particle]
   Genes: FAA4 [YMR246W]

73. fatty-acid--CoA ligase (hexadecenoate), lipid particle (reversible) (No2) (r_2203_REVNo2)
   0.00079271 holo_prot_P30624 [cytoplasm] + pmet_r_2203_REV [lipid particle] → coenzyme A [lipid particle] + ATP [lipid particle] + palmitoleate [lipid particle]
   Genes: FAA1 [YOR317W]

74. fatty-acid--CoA ligase (hexadecenoate), lipid particle (No2) (r_2203No2)
   0.0095785 holo_prot_P30624 [cytoplasm] + pmet_r_2203 [lipid particle] → diphosphate [lipid particle] + AMP [lipid particle] + palmitoleoyl-CoA(4-) [lipid particle]
   Genes: FAA1 [YOR317W]

75. fatty-acid--CoA ligase (octadecanoate), lipid particle (arm) (arm_r_2204)
   coenzyme A + ATP + stearate → pmet_r_2204  (lipid particle)
   Genes: FAA4 [YMR246W] or FAA1 [YOR317W]

76. fatty-acid--CoA ligase (octadecanoate), lipid particle (No1) (r_2204No1)
   0.0095785 holo_prot_P47912 [cytoplasm] + pmet_r_2204 [lipid particle] → diphosphate [lipid particle] + AMP [lipid particle] + stearoyl-CoA [lipid particle]
   Genes: FAA4 [YMR246W]

77. fatty-acid--CoA ligase (octadecanoate), lipid particle (reversible) (arm) (arm_r_2204_REV)
   diphosphate + AMP + stearoyl-CoA → pmet_r_2204_REV  (lipid particle)
   Genes: FAA4 [YMR246W] or FAA1 [YOR317W]

78. fatty-acid--CoA ligase (octadecanoate), lipid particle (reversible) (No1) (r_2204_REVNo1)
   0.00079271 holo_prot_P47912 [cytoplasm] + pmet_r_2204_REV [lipid particle] → coenzyme A [lipid particle] + ATP [lipid particle] + stearate [lipid particle]
   Genes: FAA4 [YMR246W]

79. fatty-acid--CoA ligase (octadecanoate), lipid particle (reversible) (No2) (r_2204_REVNo2)
   0.00079271 holo_prot_P30624 [cytoplasm] + pmet_r_2204_REV [lipid particle] → coenzyme A [lipid particle] + ATP [lipid particle] + stearate [lipid particle]
   Genes: FAA1 [YOR317W]

80. fatty-acid--CoA ligase (octadecanoate), lipid particle (No2) (r_2204No2)
   0.0095785 holo_prot_P30624 [cytoplasm] + pmet_r_2204 [lipid particle] → diphosphate [lipid particle] + AMP [lipid particle] + stearoyl-CoA [lipid particle]
   Genes: FAA1 [YOR317W]

81. fatty-acid--CoA ligase (octadecenoate), lipid particle (arm) (arm_r_2205)
   coenzyme A + ATP + oleate → pmet_r_2205  (lipid particle)
   Genes: FAA4 [YMR246W] or FAA1 [YOR317W]

82. fatty-acid--CoA ligase (octadecenoate), lipid particle (No1) (r_2205No1)
   0.0095785 holo_prot_P47912 [cytoplasm] + pmet_r_2205 [lipid particle] → diphosphate [lipid particle] + AMP [lipid particle] + oleoyl-CoA [lipid particle]
   Genes: FAA4 [YMR246W]

83. fatty-acid--CoA ligase (octadecenoate), lipid particle (reversible) (arm) (arm_r_2205_REV)
   diphosphate + AMP + oleoyl-CoA → pmet_r_2205_REV  (lipid particle)
   Genes: FAA4 [YMR246W] or FAA1 [YOR317W]

84. fatty-acid--CoA ligase (octadecenoate), lipid particle (reversible) (No1) (r_2205_REVNo1)
   0.00079271 holo_prot_P47912 [cytoplasm] + pmet_r_2205_REV [lipid particle] → coenzyme A [lipid particle] + ATP [lipid particle] + oleate [lipid particle]
   Genes: FAA4 [YMR246W]

85. fatty-acid--CoA ligase (octadecenoate), lipid particle (reversible) (No2) (r_2205_REVNo2)
   0.00079271 holo_prot_P30624 [cytoplasm] + pmet_r_2205_REV [lipid particle] → coenzyme A [lipid particle] + ATP [lipid particle] + oleate [lipid particle]
   Genes: FAA1 [YOR317W]

86. fatty-acid--CoA ligase (octadecenoate), lipid particle (No2) (r_2205No2)
   0.0095785 holo_prot_P30624 [cytoplasm] + pmet_r_2205 [lipid particle] → diphosphate [lipid particle] + AMP [lipid particle] + oleoyl-CoA [lipid particle]
   Genes: FAA1 [YOR317W]

87. fatty-acid--CoA ligase (hexadecenoate), peroxisome (No1) (r_2206No1)
   ATP [peroxisome] + coenzyme A [peroxisome] + palmitoleate [peroxisome] + 0.0095785 holo_prot_P39518 [cytoplasm] → AMP [peroxisome] + diphosphate [peroxisome] + palmitoleoyl-CoA(4-) [peroxisome]
   Genes: FAA2 [YER015W]

88. fatty-acid--CoA ligase (hexadecenoate), peroxisome (reversible) (No1) (r_2206_REVNo1)
   AMP [peroxisome] + diphosphate [peroxisome] + palmitoleoyl-CoA(4-) [peroxisome] + 0.00079271 holo_prot_P39518 [cytoplasm] → ATP [peroxisome] + coenzyme A [peroxisome] + palmitoleate [peroxisome]
   Genes: FAA2 [YER015W]

89. fatty-acid--CoA ligase (octadecanoate), peroxisome (No1) (r_2207No1)
   ATP [peroxisome] + coenzyme A [peroxisome] + stearate [peroxisome] + 0.0095785 holo_prot_P39518 [cytoplasm] → AMP [peroxisome] + diphosphate [peroxisome] + stearoyl-CoA [peroxisome]
   Genes: FAA2 [YER015W]

90. fatty-acid--CoA ligase (octadecanoate), peroxisome (reversible) (No1) (r_2207_REVNo1)
   AMP [peroxisome] + diphosphate [peroxisome] + stearoyl-CoA [peroxisome] + 0.00079271 holo_prot_P39518 [cytoplasm] → ATP [peroxisome] + coenzyme A [peroxisome] + stearate [peroxisome]
   Genes: FAA2 [YER015W]

91. fatty-acid--CoA ligase (octadecenoate), peroxisome (No1) (r_2208No1)
   ATP [peroxisome] + coenzyme A [peroxisome] + oleate [peroxisome] + 0.0095785 holo_prot_P39518 [cytoplasm] → AMP [peroxisome] + diphosphate [peroxisome] + oleoyl-CoA [peroxisome]
   Genes: FAA2 [YER015W]

92. fatty-acid--CoA ligase (octadecenoate), peroxisome (reversible) (No1) (r_2208_REVNo1)
   AMP [peroxisome] + diphosphate [peroxisome] + oleoyl-CoA [peroxisome] + 0.00079271 holo_prot_P39518 [cytoplasm] → ATP [peroxisome] + coenzyme A [peroxisome] + oleate [peroxisome]
   Genes: FAA2 [YER015W]

93. fatty-acid--CoA ligase (arachidate), cell envelope (No1) (r_2209No1)
   ATP [cell envelope] + coenzyme A [cell envelope] + arachidate [cell envelope] + 0.0095785 holo_prot_P39002 [cytoplasm] → AMP [cell envelope] + diphosphate [cell envelope] + icosanoyl-CoA [cell envelope]
   Genes: FAA3 [YIL009W]

94. fatty-acid--CoA ligase (arachidate), cell envelope (reversible) (No1) (r_2209_REVNo1)
   AMP [cell envelope] + diphosphate [cell envelope] + icosanoyl-CoA [cell envelope] + 0.00079271 holo_prot_P39002 [cytoplasm] → ATP [cell envelope] + coenzyme A [cell envelope] + arachidate [cell envelope]
   Genes: FAA3 [YIL009W]

95. fatty-acid--CoA ligase (behenate), cell envelope (No1) (r_2210No1)
   ATP [cell envelope] + coenzyme A [cell envelope] + behenate [cell envelope] + 0.0095785 holo_prot_P39002 [cytoplasm] → AMP [cell envelope] + diphosphate [cell envelope] + docosanoyl-CoA [cell envelope]
   Genes: FAA3 [YIL009W]

96. fatty-acid--CoA ligase (behenate), cell envelope (reversible) (No1) (r_2210_REVNo1)
   AMP [cell envelope] + diphosphate [cell envelope] + docosanoyl-CoA [cell envelope] + 0.00079271 holo_prot_P39002 [cytoplasm] → ATP [cell envelope] + coenzyme A [cell envelope] + behenate [cell envelope]
   Genes: FAA3 [YIL009W]

97. fatty-acid--CoA ligase (lignoceric acid), cell envelope (No1) (r_2211No1)
   ATP [cell envelope] + coenzyme A [cell envelope] + lignoceric acid [cell envelope] + 0.0095785 holo_prot_P39002 [cytoplasm] → AMP [cell envelope] + diphosphate [cell envelope] + tetracosanoyl-CoA [cell envelope]
   Genes: FAA3 [YIL009W]

98. fatty-acid--CoA ligase (lignoceric acid), cell envelope (reversible) (No1) (r_2211_REVNo1)
   AMP [cell envelope] + diphosphate [cell envelope] + tetracosanoyl-CoA [cell envelope] + 0.00079271 holo_prot_P39002 [cytoplasm] → ATP [cell envelope] + coenzyme A [cell envelope] + lignoceric acid [cell envelope]
   Genes: FAA3 [YIL009W]

99. fatty-acid--CoA ligase (cerotic acid), cell envelope (No1) (r_2212No1)
   ATP [cell envelope] + coenzyme A [cell envelope] + cerotic acid [cell envelope] + 0.0095785 holo_prot_P39002 [cytoplasm] → AMP [cell envelope] + diphosphate [cell envelope] + hexacosanoyl-CoA [cell envelope]
   Genes: FAA3 [YIL009W]

100. fatty-acid--CoA ligase (cerotic acid), cell envelope (reversible) (No1) (r_2212_REVNo1)
   AMP [cell envelope] + diphosphate [cell envelope] + hexacosanoyl-CoA [cell envelope] + 0.00079271 holo_prot_P39002 [cytoplasm] → ATP [cell envelope] + coenzyme A [cell envelope] + cerotic acid [cell envelope]
   Genes: FAA3 [YIL009W]